A KEGG organism pathway
Organism: Bradyrhizobium canariense (Prokaryotes > Bacteria > Alphaproteobacteria > Bradyrhizobium)
Projected from a reference pathway through KEGG orthologs, so not all of it need apply to this organism.

## Reaction sequence 1
1) beta-D-Glucose 6-phosphate => D-Glucono-1,5-lactone 6-phosphate. beta-D-Glucose 6-phosphate + NADP+ <=> D-Glucono-1,5-lactone 6-phosphate + NADPH + H+ (R02736, EC 1.1.1.363, 1.1.1.49). Catalysed by glucose-6-phosphate 1-dehydrogenase: zwf (BcanWSM471_29825). Alternatively: beta-D-Glucose 6-phosphate + NAD+ <=> D-Glucono-1,5-lactone 6-phosphate + NADH + H+ (R10907, EC 1.1.1.363). Catalysed by glucose-6-phosphate 1-dehydrogenase: zwf.
2) D-Glucono-1,5-lactone 6-phosphate => 6-Phospho-D-gluconate. D-Glucono-1,5-lactone 6-phosphate + H2O <=> 6-Phospho-D-gluconate (R02035, EC 3.1.1.31). Catalysed by 6-phosphogluconolactonase: pgl (BcanWSM471_29830); 6-phosphogluconolactonase: BcanWSM471_02420.
3) 6-Phospho-D-gluconate => D-Ribulose 5-phosphate. 6-Phospho-D-gluconate + NADP+ <=> D-Ribulose 5-phosphate + CO2 + NADPH + H+ (R01528, EC 1.1.1.44). Catalysed by 6-phosphogluconate dehydrogenase: gnd (BcanWSM471_29820). Alternatively: 6-Phospho-D-gluconate + NAD+ <=> D-Ribulose 5-phosphate + CO2 + NADH + H+ (R10221, EC 1.1.1.343). Catalysed by 6-phosphogluconate dehydrogenase: gnd.
4) D-Ribulose 5-phosphate <=> D-Xylulose 5-phosphate (R01529, EC 5.1.3.1). Catalysed by ribulose-phosphate 3-epimerase: rpe (BcanWSM471_12045), rpe (BcanWSM471_25180).
5) From the product of step 3: D-Ribulose 5-phosphate <=> D-Ribose 5-phosphate. D-Ribose 5-phosphate <=> D-Ribulose 5-phosphate (R01056, EC 5.3.1.6). Catalysed by ribose 5-phosphate isomerase A: rpiA (BcanWSM471_16255).
6) D-Ribose 5-phosphate + D-Xylulose 5-phosphate <=> Sedoheptulose 7-phosphate + D-Glyceraldehyde 3-phosphate. Sedoheptulose 7-phosphate + D-Glyceraldehyde 3-phosphate <=> D-Ribose 5-phosphate + D-Xylulose 5-phosphate (R01641, EC 2.2.1.1). Catalysed by transketolase: tkt (BcanWSM471_06425), BcanWSM471_07605, BcanWSM471_07610, tkt (BcanWSM471_12020), BcanWSM471_24035, BcanWSM471_24040.
7) Sedoheptulose 7-phosphate + D-Glyceraldehyde 3-phosphate <=> D-Erythrose 4-phosphate + D-Fructose 6-phosphate (R08575, EC 2.2.1.2). Catalysed by transaldolase / glucose-6-phosphate isomerase: BcanWSM471_29815.
8) D-Erythrose 4-phosphate + D-Xylulose 5-phosphate <=> D-Fructose 6-phosphate + D-Glyceraldehyde 3-phosphate. D-Fructose 6-phosphate + D-Glyceraldehyde 3-phosphate <=> D-Erythrose 4-phosphate + D-Xylulose 5-phosphate (R01067, EC 2.2.1.1). Catalysed by transketolase: tkt, BcanWSM471_07605, BcanWSM471_07610, BcanWSM471_24035, BcanWSM471_24040.
9) D-Fructose 6-phosphate <=> alpha-D-Glucose 6-phosphate. alpha-D-Glucose 6-phosphate <=> D-Fructose 6-phosphate (R13199, EC 5.3.1.9). Catalysed by transaldolase / glucose-6-phosphate isomerase: BcanWSM471_29815.
10) alpha-D-Glucose 6-phosphate <=> beta-D-Glucose 6-phosphate (R02739, EC 5.3.1.9). Catalysed by transaldolase / glucose-6-phosphate isomerase: BcanWSM471_29815.

## Further reactions
- D-Fructose 1,6-bisphosphate <=> D-Glyceraldehyde 3-phosphate. D-Fructose 1,6-bisphosphate <=> Glycerone phosphate + D-Glyceraldehyde 3-phosphate (R01068, EC 4.1.2.13). Catalysed by fructose-bisphosphate aldolase, class I: BcanWSM471_06405; fructose-bisphosphate aldolase, class II: fba (BcanWSM471_06410), fba (BcanWSM471_12025).
- 2-Dehydro-3-deoxy-6-phospho-D-gluconate <=> D-Glyceraldehyde 3-phosphate + Pyruvate (R05605, EC 4.1.2.14). Catalysed by 2-dehydro-3-deoxyphosphogluconate aldolase / (4S)-4-hydroxy-2-oxoglutarate aldolase: eda (BcanWSM471_16975).
- D-Ribose 5-phosphate <=> 5-Phospho-alpha-D-ribose 1-diphosphate. ATP + D-Ribose 5-phosphate <=> AMP + 5-Phospho-alpha-D-ribose 1-diphosphate (R01049, EC 2.7.6.1). Catalysed by ribose-phosphate pyrophosphokinase: BcanWSM471_14845, BcanWSM471_32730.
- 2-Dehydro-3-deoxy-D-gluconate => 2-Dehydro-3-deoxy-6-phospho-D-gluconate. ATP + 2-Dehydro-3-deoxy-D-gluconate <=> ADP + 2-Dehydro-3-deoxy-6-phospho-D-gluconate (R01541, EC 2.7.1.45). Catalysed by 2-dehydro-3-deoxygluconokinase: BcanWSM471_16970.
- D-Xylulose 5-phosphate => D-Glyceraldehyde 3-phosphate. D-Xylulose 5-phosphate + Orthophosphate <=> Acetyl phosphate + D-Glyceraldehyde 3-phosphate + H2O (R01621, EC 4.1.2.9). Catalysed by xylulose-5-phosphate/fructose-6-phosphate phosphoketolase: BcanWSM471_11665.
- D-Fructose 1,6-bisphosphate => D-Fructose 6-phosphate. D-Fructose 1,6-bisphosphate + H2O <=> D-Fructose 6-phosphate + Orthophosphate (R00762, EC 3.1.3.11). Catalysed by fructose-1,6-bisphosphatase I: BcanWSM471_12010; fructose-1,6-bisphosphatase II / sedoheptulose-1,7-bisphosphatase: glpX (BcanWSM471_19125).
- alpha-D-Glucose 6-phosphate <=> beta-D-Fructose 6-phosphate (R02740, EC 5.3.1.9). Catalysed by transaldolase / glucose-6-phosphate isomerase: BcanWSM471_29815.
- D-Gluconic acid => 6-Phospho-D-gluconate. ATP + D-Gluconic acid <=> ADP + 6-Phospho-D-gluconate (R01737, EC 2.7.1.12). Catalysed by gluconokinase: BcanWSM471_29835.
- D-Glycerate => 2-Phospho-D-glycerate. D-Glycerate + ATP <=> 2-Phospho-D-glycerate + ADP (R08572, EC 2.7.1.165). Catalysed by glycerate 2-kinase: BcanWSM471_05780.
- D-Glucono-1,5-lactone => D-Gluconic acid. D-Glucono-1,5-lactone + H2O <=> D-Gluconic acid (R01519, EC 3.1.1.17). Catalysed by gluconolactonase: BcanWSM471_08445, BcanWSM471_13465, BcanWSM471_14065, BcanWSM471_15850, BcanWSM471_16135, BcanWSM471_28230, BcanWSM471_29560.
- D-Ribose <=> D-Ribose 5-phosphate. ATP + D-Ribose <=> ADP + D-Ribose 5-phosphate (R01051, EC 2.7.1.15). Catalysed by ribokinase: rbsK (BcanWSM471_13525).
- alpha-D-Ribose 1-phosphate <=> D-Ribose 5-phosphate (R01057, EC 5.4.2.2, 5.4.2.7). Catalysed by phosphoglucomutase: pgm (BcanWSM471_10985); phosphopentomutase: BcanWSM471_27860; phosphomannomutase / phosphoglucomutase: BcanWSM471_03415.
- beta-D-Glucose <=> D-Glucono-1,5-lactone. beta-D-Glucose + NAD+ <=> D-Glucono-1,5-lactone + NADH + H+ (R01520, EC 1.1.1.47). Catalysed by glucose 1-dehydrogenase: BcanWSM471_30035, BcanWSM471_31365.
- beta-D-Glucose <=> D-Glucono-1,5-lactone. beta-D-Glucose + NADP+ <=> D-Glucono-1,5-lactone + NADPH + H+ (R01521, EC 1.1.1.47). Catalysed by glucose 1-dehydrogenase: BcanWSM471_30035, BcanWSM471_31365.
- 2-Deoxy-D-ribose 1-phosphate <=> 2-Deoxy-D-ribose 5-phosphate (R02749, EC 5.4.2.7). Catalysed by phosphopentomutase: BcanWSM471_27860.
- Deoxyribose <=> 2-Deoxy-D-ribose 5-phosphate. 2-Deoxy-D-ribose 5-phosphate + ADP <=> Deoxyribose + ATP (R02750, EC 2.7.1.15). Catalysed by ribokinase: rbsK.
- D-Glucose => D-Glucono-1,5-lactone. D-Glucose + Ubiquinone <=> D-Glucono-1,5-lactone + Ubiquinol (R06620, EC 1.1.5.2). Catalysed by quinoprotein glucose dehydrogenase: BcanWSM471_12475, BcanWSM471_28025.
- D-Ribose 1,5-bisphosphate => 5-Phospho-alpha-D-ribose 1-diphosphate. D-Ribose 1,5-bisphosphate + ATP <=> 5-Phospho-alpha-D-ribose 1-diphosphate + ADP (R06836, EC 2.7.4.23). Catalysed by ribose 1,5-bisphosphokinase: phnN (BcanWSM471_34870).

This pathway is Pentose phosphate pathway - Bradyrhizobium canariense.
KEGG pathway bcan00030
Class: Metabolism > Carbohydrate metabolism

## Modules complete in this genome
- Pentose phosphate pathway (Pentose phosphate cycle) (M00004)
- PRPP biosynthesis, ribose-5P => PRPP (M00005)
- Pentose phosphate pathway, oxidative phase, glucose-6P => ribulose-5P (M00006)
- Pentose phosphate pathway, non-oxidative phase, fructose-6P => ribose-5P (M00007)
